# Carbohydrate metabolism > sucrose metabolism > degradation > invertase activities > alkaline sucrose-specific invertase (CIN)

Organism: Miscanthus sinensis
Source: MapMan bin assignment (PLAZA 5.0)

Genes assigned to this bin (11):
- Misin06G136600
- Misin02G364000
- Misin08G152100
- Misin08G160000
- Misin09G055300
- Misin07G498900
- Misin10G043200
- Misin05G148000
- Misin07G370100
- Misin08G266800
- Misin07G352400

Identifier: 3.1.4.1.3
Parent bin: Carbohydrate metabolism > sucrose metabolism > degradation > invertase activities
